Organism: Brachypodium distachyon
Source: MapMan bin assignment (PLAZA 5.0)

Pseudouridine synthase component Nap57/CBF5 (2):
- LOC100832816 (H/ACA ribonucleoprotein complex subunit 4)
- LOC100838391 (H/ACA ribonucleoprotein complex subunit 4)

Core component Gar1 (1):
LOC100830464

Core component Nop10 (1):
- LOC100831459 (H/ACA ribonucleoprotein complex subunit 3-like protein)

Non-core component Nhp2/Naf1 (2):
LOC100822327, LOC100836047

MapMan bin: Protein biosynthesis > ribosome biogenesis > rRNA biosynthesis > post-transcriptional rRNA modification > pseudouridylation > H/ACA small nucleolar ribonucleoprotein (snoRNP) rRNA pseudouridylation complex
Identifier: 17.1.1.2.2.1
Parent bin: Protein biosynthesis > ribosome biogenesis > rRNA biosynthesis > post-transcriptional rRNA modification > pseudouridylation
Child terms with annotated genes: Protein biosynthesis > ribosome biogenesis > rRNA biosynthesis > post-transcriptional rRNA modification > pseudouridylation > H/ACA small nucleolar ribonucleoprotein (snoRNP) rRNA pseudouridylation complex > pseudouridine synthase component Nap57/CBF5 (2); Protein biosynthesis > ribosome biogenesis > rRNA biosynthesis > post-transcriptional rRNA modification > pseudouridylation > H/ACA small nucleolar ribonucleoprotein (snoRNP) rRNA pseudouridylation complex > core component Gar1 (1); Protein biosynthesis > ribosome biogenesis > rRNA biosynthesis > post-transcriptional rRNA modification > pseudouridylation > H/ACA small nucleolar ribonucleoprotein (snoRNP) rRNA pseudouridylation complex > core component Nop10 (1); Protein biosynthesis > ribosome biogenesis > rRNA biosynthesis > post-transcriptional rRNA modification > pseudouridylation > H/ACA small nucleolar ribonucleoprotein (snoRNP) rRNA pseudouridylation complex > non-core component Nhp2/Naf1 (2)
